# Cell cycle organisation > mitosis and meiosis > chromosome segregation > kinetochore proteins > NDC80 outer kinetochore complex > component SPC25

Organism: Lupinus albus
Source: MapMan bin assignment (PLAZA 5.0)

Genes assigned to this bin (1):
- Lalb_Chr23g0273321

Identifier: 13.3.2.3.2.3
Parent bin: Cell cycle organisation > mitosis and meiosis > chromosome segregation > kinetochore proteins > NDC80 outer kinetochore complex
